sucrose degradation III

Organism: Oryza sativa japonica Nipponbare
Source: RiceCyc 3.0 (computationally predicted pathway/genome database)

Identifier: PWY-621
Synonyms: sucrose mobilization
Pathway class: Sucrose
Linked pathways: fructose-6-phosphate -> glycolysis IV (plant cytosol); α-D-glucose 6-phosphate -> starch biosynthesis; α-D-glucose 1-phosphate -> starch biosynthesis
Evidence: author statement, experimental
References: PMID 11525517

Summary:
In plants, sucrose is cleaved by either invertase or sucrose synthase. Invertase activity is found in the cytoplasm, vacuole, and apoplast, whereas sucrose cleavage by sucrose synthase is only found in the cytoplasm. Hexoses derived from sucrose degradation are used to meet the energy and substrate requirements for plant growth or are used in the synthesis of fructans, starch, and cellulose.

Pathway updated to reflect information available from Arabidopsis thaliana

Reactions in order:
1. sucrose + UDP => fructose + UDP-D-glucose (EC 2.4.1.13; SUCROSE-SYNTHASE-RXN)
   enzyme: UDP-glycosyltransferase, encoded by LOC_Os07g42490.1 (LOC_OS07G42490.1), LOC_Os06g09450.1 (LOC_OS06G09450.1), LOC_Os04g17650.1 (LOC_OS04G17650.1), LOC_Os04g24430.1 (LOC_OS04G24430.1), LOC_Os03g22120.1 (LOC_OS03G22120.1), LOC_Os03g28330.1 (LOC_OS03G28330.1), LOC_Os02g58480.1 (LOC_OS02G58480.1)
2. UDP-D-glucose + diphosphate => α-D-glucose 1-phosphate + UTP (EC 2.7.7.9; GLUC1PURIDYLTRANS-RXN)
   enzyme: UTP-glucose-1-phosphate uridylyltransferase, encoded by LOC_Os09g38030.1 (LOC_OS09G38030.1), LOC_Os08g13930.1 (LOC_OS08G13930.1), LOC_Os03g16150.1 (LOC_OS03G16150.1), LOC_Os03g11050.1 (LOC_OS03G11050.1), LOC_Os01g62840.1 (LOC_OS01G62840.1)
   enzyme: UTP--glucose-1-phosphate uridylyltransferase family protein, encoded by LOC_Os01g15910.1 (LOC_OS01G15910.1)
3. sucrose + H2O => α-D-glucose + fructose (EC 3.2.1.26; RXN-1461)
   enzyme: beta-fructofuranosidase, encoded by LOC_Os04g45290.1 (LOC_OS04G45290.1), LOC_Os02g01590.1 (LOC_OS02G01590.1)
   enzyme: beta-fructofuranosidase, insoluble isoenzyme 6 precursor, putative, expressed, encoded by LOC_Os04g56920.1 (LOC_OS04G56920.1)
   enzyme: hydrolase, hydrolyzing O-glycosyl compounds, encoded by LOC_Os01g73580.1 (LOC_OS01G73580.1)
   enzyme: beta-fructofuranosidase, insoluble isoenzyme 1 precursor, putative, expressed, encoded by LOC_Os02g33110.1 (LOC_OS02G33110.1)
4. α-D-glucose + ATP => α-D-glucose 6-phosphate + ADP (EC 2.7.1.1; RXN-1685)
   enzyme: glycosyltransferase, putative, expressed, encoded by LOC_Os10g35020.1 (LOC_OS10G35020.1)
   enzyme: exocyst complex subunit Sec15-like family protein, expressed, encoded by LOC_Os01g24950.1 (LOC_OS01G24950.1)
   enzyme: aryl-alcohol dehydrogenase, encoded by LOC_Os09g23560.1 (LOC_OS09G23560.1)
   enzyme: anthranilate N-benzoyltransferase protein 1, putative, expressed, encoded by LOC_Os09g25460.1 (LOC_OS09G25460.1)
   enzyme: hexokinase, encoded by LOC_Os07g09890.1 (LOC_OS07G09890.1), LOC_Os07g26540.1 (LOC_OS07G26540.1), LOC_Os05g09500.1 (LOC_OS05G09500.1), LOC_Os05g44760.1 (LOC_OS05G44760.1), LOC_Os05g45590.1 (LOC_OS05G45590.1), LOC_Os01g52450.1 (LOC_OS01G52450.1), LOC_Os01g53930.1 (LOC_OS01G53930.1), LOC_Os06g45980.1 (LOC_OS06G45980.1), LOC_Os01g09460.1 (LOC_OS01G09460.1)
   enzyme: no apical meristem protein, expressed, encoded by LOC_Os07g17180.1 (LOC_OS07G17180.1)
   enzyme: phosphopyruvate hydratase, encoded by LOC_Os01g71320.1 (LOC_OS01G71320.1), LOC_Os05g31110.1 (LOC_OS05G31110.1)
   enzyme: cyclin-dependent kinase inhibitor 2, putative, expressed, encoded by LOC_Os02g52480.1 (LOC_OS02G52480.1)
   enzyme: auxin efflux carrier component 1b, putative, expressed, encoded by LOC_Os12g04000.1 (LOC_OS12G04000.1)
5. α-D-glucose 1-phosphate => α-D-glucose 6-phosphate (EC 5.4.2.2; PHOSPHOGLUCMUT-RXN)
   enzyme: phosphoglucomutase, encoded by LOC_Os10g11140.1 (LOC_OS10G11140.1), LOC_Os07g26610.1 (LOC_OS07G26610.1), LOC_Os03g50480.1 (LOC_OS03G50480.1)
   enzyme: phosphoglucomutase/phosphomannomutase family protein, putative, expressed, encoded by LOC_Os06g28194.1 (LOC_OS06G28194.1)
   follows step 2
6. α-D-glucose 6-phosphate => β-D-glucose-6-phosphate (EC 5.1.3.15; GLUCOSE-6-PHOSPHATE-1-EPIMERASE-RXN; spontaneous)
   follows step 4
7. β-D-glucose-6-phosphate => fructose-6-phosphate (EC 5.3.1.9; PGLUCISOM-RXN)
   enzyme: glucose-6-phosphate isomerase, encoded by LOC_Os09g29070.1 (LOC_OS09G29070.1), LOC_Os08g37380.1 (LOC_OS08G37380.1), LOC_Os06g14510.1 (LOC_OS06G14510.1), LOC_Os03g56460.1 (LOC_OS03G56460.1)
   enzyme: unnamed (annotated "GLUCONEO-PWY"), encoded by LOC_Os02g17500.1 (LOC_OS02G17500.1)
8. fructose + ATP => fructose-6-phosphate + ADP (EC 2.7.1.4; FRUCTOKINASE-RXN)
   enzyme: kinase, encoded by LOC_Os08g02120.1 (LOC_OS08G02120.1)
   enzyme: fructokinase, encoded by LOC_Os01g66940.1 (LOC_OS01G66940.1)
   follows step 3, 1

Genes (47): LOC_Os07g42490.1, LOC_Os06g09450.1, LOC_Os04g17650.1, LOC_Os04g24430.1, LOC_Os03g22120.1, LOC_Os03g28330.1, LOC_Os02g58480.1, LOC_Os09g38030.1, LOC_Os08g13930.1, LOC_Os03g16150.1, LOC_Os03g11050.1, LOC_Os01g62840.1, LOC_Os01g15910.1, LOC_Os04g45290.1, LOC_Os04g56920.1, LOC_Os02g01590.1, LOC_Os01g73580.1, LOC_Os02g33110.1, LOC_Os10g35020.1, LOC_Os01g24950.1, LOC_Os09g23560.1, LOC_Os09g25460.1, LOC_Os07g09890.1, LOC_Os07g17180.1, LOC_Os07g26540.1, LOC_Os01g71320.1, LOC_Os05g09500.1, LOC_Os05g31110.1, LOC_Os05g44760.1, LOC_Os05g45590.1, LOC_Os01g52450.1, LOC_Os01g53930.1, LOC_Os02g52480.1, LOC_Os06g45980.1, LOC_Os01g09460.1, LOC_Os12g04000.1, LOC_Os10g11140.1, LOC_Os07g26610.1, LOC_Os06g28194.1, LOC_Os03g50480.1, LOC_Os09g29070.1, LOC_Os08g37380.1, LOC_Os06g14510.1, LOC_Os03g56460.1, LOC_Os02g17500.1, LOC_Os08g02120.1, LOC_Os01g66940.1
